MapMan bin: Chromatin organisation > DNA methylation > RNA-directed DNA methylation (RdDM) pathway > downstream SUVH-DNAJ methylation reader complex
Species: Glycine max
Database: MapMan bin assignment (MapMan store resource 533)
Identifier: 12.5.1.16
Parent bin: Chromatin organisation > DNA methylation > RNA-directed DNA methylation (RdDM) pathway
Child terms with annotated genes: Chromatin organisation > DNA methylation > RNA-directed DNA methylation (RdDM) pathway > downstream SUVH-DNAJ methylation reader complex > methylated DNA binding component SUVH1/3 (4); Chromatin organisation > DNA methylation > RNA-directed DNA methylation (RdDM) pathway > downstream SUVH-DNAJ methylation reader complex > chaperone component DNAJ1/2 (9)

Chromatin organisation > DNA methylation > RNA-directed DNA methylation (RdDM) pathway > downstream SUVH-DNAJ methylation reader complex > methylated DNA binding component SUVH1/3 (4):
- LOC100800651 (histone-lysine N-methyltransferase, H3 lysine-9 specific SUVH1)
- LOC100805932 (histone-lysine N-methyltransferase, H3 lysine-9 specific SUVH1)
- LOC100812173 (histone-lysine N-methyltransferase, H3 lysine-9 specific SUVH1)
- LOC100817062 (histone-lysine N-methyltransferase, H3 lysine-9 specific SUVH1)

Chromatin organisation > DNA methylation > RNA-directed DNA methylation (RdDM) pathway > downstream SUVH-DNAJ methylation reader complex > chaperone component DNAJ1/2 (9):
LOC100811866, LOC100818960, LOC100783370, LOC100816918, LOC100802055, LOC100788733, LOC102664100, HSP40.1, LOC102659715
